Organism: Pseudomonas sihuiensis. Proteins placed by automatic annotation (unreviewed entries).

Member: phenylacetate--CoA ligase (EC 6.2.1.30). Genes: SAMN05216363_4181 (A0A1H2MWD5)
  2-phenylacetate + ATP + CoA = phenylacetyl-CoA + AMP + diphosphate [RHEA:20956]

Pathway: phenylacetate degradation (aromatic compound metabolism) in Pseudomonas sihuiensis.
